# Tyrosine metabolism - Pseudotamlana carrageenivorans
KEGG pathway taj00350
Organism: Pseudotamlana carrageenivorans (Prokaryotes > Bacteria > Bacteroidota > Pseudotamlana)
Genes are placed on KEGG's reference pathway by orthology. The organism may not use every step.
Class: Metabolism > Amino acid metabolism

Reactions:
- L-Tyrosine <=> 3-(4-Hydroxyphenyl)pyruvate. L-Tyrosine + 2-Oxoglutarate <=> 3-(4-Hydroxyphenyl)pyruvate + L-Glutamate (R00734, EC 2.6.1.1, 2.6.1.9). Catalysed by aspartate aminotransferase: C1A40_10165, C1A40_11335; histidinol-phosphate aminotransferase: hisC (C1A40_15620).
- 4-Fumarylacetoacetate => Acetoacetate + Fumarate. Acetoacetate + Fumarate <=> 4-Fumarylacetoacetate + H2O (R01364, EC 3.7.1.2). Catalysed by fumarylacetoacetase: fahA (C1A40_00290).
- 2,4-Dihydroxyhept-2-enedioate => Succinate semialdehyde. Succinate semialdehyde + Pyruvate <=> 2,4-Dihydroxyhept-2-enedioate (R01647, EC 4.1.2.52). Catalysed by 4-hydroxy-2-oxoheptanedioate aldolase: C1A40_08415.
- Succinate semialdehyde => Succinate. Succinate semialdehyde + NAD+ + H2O <=> Succinate + NADH + H+ (R00713, EC 1.2.1.16). Catalysed by succinate-semialdehyde dehydrogenase / glutarate-semialdehyde dehydrogenase: C1A40_03240, C1A40_08330.
- Succinate semialdehyde => Succinate. Succinate semialdehyde + NADP+ + H2O <=> Succinate + NADPH + H+ (R00714, EC 1.2.1.16, 1.2.1.79). Catalysed by succinate-semialdehyde dehydrogenase / glutarate-semialdehyde dehydrogenase: C1A40_03240, C1A40_08330.
